CTP biosynthesis via salvage pathway in Ulvibacter litoralis

Class: Pyrimidine metabolism. Proteins placed by automatic annotation (unreviewed entries).

Sub-pathway: CTP from cytidine
Step 1 of 3: uridine/cytidine kinase (EC 2.7.1.48). Genes: SAMN05421855_102152 (A0A1G7EUF9)
  uridine + ATP = UMP + ADP + H(+) [RHEA:16825]
  cytidine + ATP = CMP + ADP + H(+) [RHEA:24674]
